MapMan bin: RNA processing > RNA splicing > U2-type-intron-specific major spliceosome > U4/U6 U5 small nuclear ribonucleoprotein particle (snRNP) > snRNP27 component
Species: Arabidopsis thaliana
Database: MapMan bin assignment (Mercator4 X4, Ensembl Plants 39)
Identifier: 16.4.1.5.1
Parent bin: RNA processing > RNA splicing > U2-type-intron-specific major spliceosome > U4/U6 U5 small nuclear ribonucleoprotein particle (snRNP)

Genes assigned to this bin (1):
- AT5G57370 (U4/U6.U5 small nuclear ribonucleoprotein)
